Pathway: Other types of O-glycan biosynthesis - Actinomyces respiraculi
KEGG pathway arep00514
Organism: Actinomyces respiraculi (Prokaryotes > Bacteria > Actinomycetota > Actinomyces)
Projected from a reference pathway through KEGG orthologs, so not all of it need apply to this organism.
Class: Metabolism > Glycan biosynthesis and metabolism

Reactions
Dolichyl phosphate D-mannose + [Protein]-L-serine <=> Dolichyl phosphate + G13027 (R07620, EC 2.4.1.109). Catalysed by dolichyl-phosphate-mannose-protein mannosyltransferase: ID810_01265.
